Multi-process regulation > SnRK1-kinase regulatory system > SnRK1 protein kinase complex > regulatory subunit betagamma
Helianthus annuus, MapMan bin assignment (PLAZA 5.0)

Identifier: 27.3.1.4
Parent bin: Multi-process regulation > SnRK1-kinase regulatory system > SnRK1 protein kinase complex

Genes assigned to this bin (5):
- HanXRQChr03g0080891
- HanXRQChr09g0262571
- HanXRQChr13g0410101
- HanXRQChr10g0297811
- HanXRQChr10g0316001
